# Bmf
Organism: Rattus norvegicus (translated from human by orthology)
Identifier: Q8K589
Protein name: Bcl-2-modifying factor

Regulation collected from pathway and interaction resources:
- Dynll2 (Dynein light chain 2, cytoplasmic) inhibits Bmf [Cui2007, HINT, HPRD, LMPID, SPIKE, Wang; PMID 14561217, 34462553, 11546872, 20889982, 12209154]
- Mapk1 activates Bmf [HPRD, PhosphoSite, REACH, RLIMS-P, SIGNOR, Sparser, iPTMnet; PMID 22258404, 28548464]
- Mapk8 activates Bmf [ACSN, Cui2007, HPRD, HPRD-phos, InnateDB, PhosphoPoint, PhosphoSite, SIGNOR, SPIKE, Wang, iPTMnet; PMID 12591950, 18222916]
- Foxp3 regulates transcription of Bmf [HTRIdb; PMID 20554955]
- Phosphorylation at Thr72 by A6JJR8 [PhosphoSite]
- Phosphorylation at Ser74 by Mapk1 [HPRD, PhosphoSite, REACH, RLIMS-P, SIGNOR, Sparser; PMID 22258404, 28548464]; Mapk1 [SIGNOR; PMID 22258404]; Mapk8 [HPRD, KEA, PhosphoSite; PMID 12591950]; A6JJR8 [PhosphoSite]
- Phosphorylation at Ser77 by Mapk1 [HPRD, PhosphoSite, REACH, RLIMS-P, SIGNOR, Sparser; PMID 22258404, 28548464]; Mapk1 [SIGNOR; PMID 22258404]; Mapk8 [HPRD, KEA, PhosphoSite; PMID 12591950]; A6JJR8 [PhosphoSite]
- Binding partners, no direction known: Dynll1 [HINT, HuRI, LMPID; PMID 14561217, 20889982]; Pdcl2 [SPIKE; PMID 11483992]; Tfip11 [HuRI, IntAct; PMID 25416956, 31515488, 32296183]